A KEGG organism pathway
Organism: Bacillus haikouensis (Prokaryotes > Bacteria > Bacilli > Bacillus)
Genes are placed on KEGG's reference pathway by orthology. The organism may not use every step.

Genes:
- rpoB (KJK41_00695): DNA-directed RNA polymerase subunit beta [K03043; EC 2.7.7.6]
- rpoC (KJK41_00700): DNA-directed RNA polymerase subunit beta' [K03046; EC 2.7.7.6]
- KJK41_00875: DNA-directed RNA polymerase subunit alpha [K03040; EC 2.7.7.6]
- rpoZ (KJK41_08955): DNA-directed RNA polymerase subunit omega [K03060; EC 2.7.7.6]
- rpoE (KJK41_20955): DNA-directed RNA polymerase subunit delta [K03048]

The pathway described above: RNA polymerase - Bacillus haikouensis
KEGG pathway bhai03020
Class: Genetic Information Processing > Transcription
